Glycine betaine biosynthesis III

Organism: Coffea canephora
Source: Plant Reactome R-CCN-1119579

Inferred computationally, by protein orthology, from the curated rice pathway; names of forms and residue numbers follow that pathway's proteins.

Parent pathway: Amino acid biosynthesis

Steps:

Step 1: betaine-aldehyde dehydrogenase
Reaction: BETALD + NAD+ + H2O => BET + NADH
Compartment: chloroplast
Catalyst: GSCOC_T00018260001, betaine-aldehyde dehydrogenase (NAD+) activity (EC 1.2.1.8)
Where:
  BETALD = betaine aldehyde
  BET = glycine betaine

Members (1): GSCOC_T00018260001